# Biosynthesis of unsaturated fatty acids - Francisella sp. MA067296
KEGG pathway frm01040
Organism: Francisella sp. MA067296 (Prokaryotes > Bacteria > other Gammaproteobacteria > Francisella)
Genes are placed on KEGG's reference pathway by orthology. The organism may not use every step.
Class: Metabolism > Lipid metabolism

Reactions
* Stearoyl-CoA => Oleoyl-CoA. Stearoyl-CoA + 2 Ferrocytochrome b5 + Oxygen + 2 H+ <=> Oleoyl-CoA + 2 Ferricytochrome b5 + 2 H2O (R02222, EC 1.14.19.1). Catalysed by stearoyl-CoA desaturase (Delta-9 desaturase): BBG19_1537.
* Palmitoyl-CoA => Palmitoleoyl-CoA. Palmitoyl-CoA + 2 Ferrocytochrome b5 + Oxygen + 2 H+ <=> Palmitoleoyl-CoA + 2 Ferricytochrome b5 + 2 H2O (R12173, EC 1.14.19.1). Catalysed by stearoyl-CoA desaturase (Delta-9 desaturase): BBG19_1537.
